L-valine biosynthesis in Croceicoccus ponticola

Class: Amino-acid biosynthesis. Proteins placed by automatic annotation (unreviewed entries).

Sub-pathway: L-valine from pyruvate
Step 1 of 4: acetolactate synthase (EC 2.2.1.6). Genes: ilvN (EKN06_03305, A0A437H0S4), ilvB (EKN06_03300, A0A437H0X9)
  2 pyruvate + H(+) = (2S)-2-acetolactate + CO2 [RHEA:25249]
Step 2 of 4: ketol-acid reductoisomerase (NADP(+)) (EC 1.1.1.86); ketol-acid reductoisomerase [NAD(P)(+)] (EC 1.1.1.383). Genes: ilvC (EKN06_03310, A0A437H0S6)
  (2R)-2,3-dihydroxy-3-methylbutanoate + NADP(+) = (2S)-2-acetolactate + NADPH + H(+) [RHEA:22068]
  (2R,3R)-2,3-dihydroxy-3-methylpentanoate + NADP(+) = (S)-2-ethyl-2-hydroxy-3-oxobutanoate + NADPH + H(+) [RHEA:13493]
Step 3 of 4: dihydroxy-acid dehydratase (EC 4.2.1.9). Genes: ilvD (EKN06_04485, A0A437H1D5)
  (2R)-2,3-dihydroxy-3-methylbutanoate = 3-methyl-2-oxobutanoate + H2O [RHEA:24809]
  (2R,3R)-2,3-dihydroxy-3-methylpentanoate = (S)-3-methyl-2-oxopentanoate + H2O [RHEA:27694]
Step 4 of 4: branched-chain-amino-acid transaminase (EC 2.6.1.42). Genes: EKN06_13940 (A0A437GUX5)
  L-valine + 2-oxoglutarate = 3-methyl-2-oxobutanoate + L-glutamate [RHEA:24813]
  L-leucine + 2-oxoglutarate = 4-methyl-2-oxopentanoate + L-glutamate [RHEA:18321]
  L-isoleucine + 2-oxoglutarate = (S)-3-methyl-2-oxopentanoate + L-glutamate [RHEA:24801]
